L-serine biosynthesis in Planosporangium flavigriseum

Class: Amino-acid biosynthesis. Proteins placed by automatic annotation (unreviewed entries).

Sub-pathway: L-serine from 3-phospho-D-glycerate
Step 1 of 3: phosphoglycerate dehydrogenase (EC 1.1.1.95); 2-oxoglutarate reductase (EC 1.1.1.399). Genes: serA_2 (Pfl04_29590, A0A8J3LPN1)
  (2R)-3-phosphoglycerate + NAD(+) = 3-phosphooxypyruvate + NADH + H(+) [RHEA:12641]
  (R)-2-hydroxyglutarate + NAD(+) = 2-oxoglutarate + NADH + H(+) [RHEA:49612]
Step 2 of 3: phosphoserine transaminase (EC 2.6.1.52). Genes: serC (Pfl04_28050, A0A8J3PLD5)
  O-phospho-L-serine + 2-oxoglutarate = 3-phosphooxypyruvate + L-glutamate [RHEA:14329]
  4-(phosphooxy)-L-threonine + 2-oxoglutarate = (R)-3-hydroxy-2-oxo-4-phosphooxybutanoate + L-glutamate [RHEA:16573]
